EMBL GEMs Pectobacterium carotovorum subsp carotovorum PC1: Transport, Outer Membrane Porin (part 2 of 2)
Organism: Pectobacterium carotovorum subsp carotovorum PC1
247 reactions and 9 genes.
The model file names no subsystems; reactions are grouped by the subsystem or pathway that their identifiers have in BiGG, VMH, KEGG or MetaCyc, so a group may be only a fragment of its pathway.

123. D-glycerate transport via diffusion (extracellular to periplasm)
   (R)-Glycerate [extracellular space] <-> (R)-Glycerate [periplasm]
   Genes: WP_015840032.1

124. Glycolate transport via diffusion (extracellular to periplasm)
   Glycolate [extracellular space] <-> Glycolate [periplasm]
   Genes: WP_015840032.1

125. Glycerol transport via diffusion (extracellular to periplasm)
   Glycerol [extracellular space] <-> Glycerol [periplasm]
   Genes: WP_015840032.1 or WP_015840813.1

126. Glycine transport via diffusion (extracellular to periplasm)
   Glycine [extracellular space] <-> Glycine [periplasm]
   Genes: WP_015840032.1

127. GMP transport via diffusion (extracellular to periplasm)
   GMP [extracellular space] <-> GMP [periplasm]
   Genes: WP_015840032.1

128. Guanosine transport via diffusion (extracellular to periplasm)
   Guanosine [extracellular space] <-> Guanosine [periplasm]
   Genes: WP_015840032.1

129. Glutathione transport via diffusion (extracellular to periplasm)
   Reduced glutathione [extracellular space] <-> Reduced glutathione [periplasm]
   Genes: WP_015840032.1

130. GTP transport via diffusion (extracellular to periplasm)
   GTP [extracellular space] <-> GTP [periplasm]
   Genes: WP_015840032.1

131. Hydrogen peroxide transport via diffusion (external)
   Hydrogen peroxide [extracellular space] <-> Hydrogen peroxide [periplasm]
   Genes: WP_015840032.1

132. H2O transport via diffusion (extracellular to periplasm)
   H2O [extracellular space] <-> H2O [periplasm]
   Genes: WP_015840032.1 or WP_015840755.1 or WP_015840813.1 (can also be spontaneous)

133. H2s transport via diffusion (extracellular to periplasm)
   Hydrogen sulfide [extracellular space] <-> Hydrogen sulfide [periplasm]
   Genes: WP_015840032.1

134. Hydrogen transport via diffusion (extracellular to periplasm)
   H2 [extracellular space] <-> H2 [periplasm]
   Genes: WP_015840032.1 or WP_015840813.1

135. 3-hydroxycinnamic acid transport via diffusion (extracellular to periplasm)
   3-hydroxycinnamic acid [extracellular space] <-> 3-hydroxycinnamic acid [periplasm]
   Genes: WP_015840032.1

136. Mercury (Hg+2) transport via diffusion (extracellular to periplasm)
   Hg2+ [extracellular space] <-> Hg2+ [periplasm]
   Genes: WP_015840032.1

137. L-histidine transport via diffusion (extracellular to periplasm)
   L-Histidine [extracellular space] <-> L-Histidine [periplasm]
   Genes: WP_015840032.1

138. L-homoserine transport via diffusion (extracellular to periplasm)
   L-Homoserine [extracellular space] <-> L-Homoserine [periplasm]
   Genes: WP_015840032.1

139. 3-(3-hydroxyphenyl)propionate transport via diffusion (extracellular to periplasm)
   3-(3-hydroxy-phenyl)propionate [extracellular space] <-> 3-(3-hydroxy-phenyl)propionate [periplasm]
   Genes: WP_015840032.1

140. Proton transport via diffusion (extracellular to periplasm)
   H+ [extracellular space] <-> H+ [periplasm]
   Genes: WP_015840032.1 or WP_015840813.1

141. Hexanoate transport via diffusion (extracellular to periplasm)
   Hexanoate (n-C6:0) [extracellular space] <-> Hexanoate (n-C6:0) [periplasm]
   Genes: WP_015840032.1

142. Hypoxanthine transport via diffusion (extracellular to periplasm)
   Hypoxanthine [extracellular space] <-> Hypoxanthine [periplasm]
   Genes: WP_015840032.1 or WP_015840813.1

143. Citrate transport via diffusion extracellular to periplasm
   Isocitrate [extracellular space] <-> Isocitrate [periplasm]
   Genes: WP_012773690.1 or WP_015840032.1

144. L-isoleucine transport via diffusion (extracellular to periplasm)
   L-Isoleucine [extracellular space] <-> L-Isoleucine [periplasm]
   Genes: WP_015840032.1 or WP_015840813.1

145. IMP transport via diffusion (extracellular to periplasm)
   IMP [extracellular space] <-> IMP [periplasm]
   Genes: WP_015840032.1

146. Indole transport via diffusion (extracellular to periplasm)
   Indole [extracellular space] <-> Indole [periplasm]
   Genes: WP_015840032.1

147. Inositol transport via diffusion (extracellular to periplasm)
   Myo-Inositol [extracellular space] <-> Myo-Inositol [periplasm]
   Genes: WP_015840032.1

148. Isethionate transport via diffusion (extracellular to periplasm)
   Isethionic acid [extracellular space] <-> Isethionic acid [periplasm]
   Genes: WP_015840032.1 or WP_015840813.1

149. Potassium transport via diffusion (extracellular to periplasm)
   Potassium [extracellular space] <-> Potassium [periplasm]
   Genes: WP_015840032.1 or WP_015840813.1

150. L-alanyl-D-glutamate transport via diffusion (extracellular to periplasm)
   L-alanine-D-glutamate [extracellular space] <-> L-alanine-D-glutamate [periplasm]
   Genes: WP_015840032.1

151. L-alanyl-L-glutamate transport via diffusion (extracellular to periplasm)
   L-alanine-L-glutamate [extracellular space] <-> L-alanine-L-glutamate [periplasm]
   Genes: WP_015840032.1

152. Lactose transport via diffusion (extracellular to periplasm)
   Lactose [extracellular space] <-> Lactose [periplasm]
   Genes: WP_015840032.1

153. L-leucine transport via diffusion (extracellular to periplasm)
   L-Leucine [extracellular space] <-> L-Leucine [periplasm]
   Genes: WP_015840032.1 or WP_015840813.1

154. Lipoate transport via diffusion (extracellular to periplasm)
   Lipoate [extracellular space] <-> Lipoate [periplasm]
   Genes: WP_015840032.1

155. L-lactate transport via diffusion (extracellular to periplasm)
   L-Lactate [extracellular space] <-> L-Lactate [periplasm]
   Genes: WP_015840032.1

156. L-lysine transport via diffusion (extracellular to periplasm)
   L-Lysine [extracellular space] <-> L-Lysine [periplasm]
   Genes: WP_015840032.1 or WP_015840813.1

157. L-Lyxose transport via diffusion (extracellular to periplasm)
   L-Lyxose [extracellular space] <-> L-Lyxose [periplasm]
   Genes: WP_015840032.1

158. D-Malate transport via diffusion (extracellular to periplasm)
   D-Malate [extracellular space] <-> D-Malate [periplasm]
   Genes: WP_015840032.1

159. Malate transport via diffusion (extracellular to periplasm)
   L-Malate [extracellular space] <-> L-Malate [periplasm]
   Genes: WP_015840032.1

160. 2-O-alpha-mannosyl-D-glycerate transport via diffusion (extracellular to periplasm)
   2(alpha-D-Mannosyl)-D-glycerate [extracellular space] <-> 2(alpha-D-Mannosyl)-D-glycerate [periplasm]
   Genes: WP_015840032.1

161. D-mannose transport via diffusion (extracellular to periplasm)
   D-Mannose [extracellular space] <-> D-Mannose [periplasm]
   Genes: WP_015840032.1

162. Melibiose transport via diffusion (extracellular to periplasm)
   Melibiose [extracellular space] <-> Melibiose [periplasm]
   Genes: WP_015840032.1

163. Methanol transport via diffusion (extracellular to periplasm)
   Methanol [extracellular space] <-> Methanol [periplasm]
   Genes: WP_015840032.1 or WP_015840813.1

164. L-methionine transport via diffusion (extracellular to periplasm)
   L-Methionine [extracellular space] <-> L-Methionine [periplasm]
   Genes: WP_015840032.1

165. Magnesium (Mg+2) transport via diffusion (extracellular to periplasm)
   Magnesium [extracellular space] <-> Magnesium [periplasm]
   Genes: WP_015840032.1 or WP_015840813.1

166. Minocycline transport via diffusion (extracellular to periplasm)
   Minocycline [extracellular space] <-> Minocycline [periplasm]
   Genes: WP_015840032.1

167. S-methyl-L-methionine transport via diffusion (extracellular to periplasm)
   S-Methyl-L-methionine [extracellular space] <-> S-Methyl-L-methionine [periplasm]
   Genes: WP_015840032.1

168. Mannitol transport via diffusion (extracellular to periplasm)
   D-Mannitol [extracellular space] <-> D-Mannitol [periplasm]
   Genes: WP_015840032.1

169. Manganese (Mn+2) transport via diffusion (extracellular to periplasm)
   Mn2+ [extracellular space] <-> Mn2+ [periplasm]
   Genes: WP_015840032.1 or WP_015840813.1

170. Molybdate transport via diffusion (extracellular to periplasm)
   Molybdate [extracellular space] <-> Molybdate [periplasm]
   Genes: WP_015840032.1 or WP_015840813.1

171. Methanesulfonate transport via diffusion (extracellular to periplasm)
   Methanesulfonate [extracellular space] <-> Methanesulfonate [periplasm]
   Genes: WP_015840032.1 or WP_015840813.1

172. Nitrious oxide transport via diffusion (extracellular to periplasm)
   Nitrous oxide [extracellular space] <-> Nitrous oxide [periplasm]
   Genes: WP_015840032.1

173. Nicotinic acid transport via diffusion (extracellular to periplasm)
   Nicotinate [extracellular space] <-> Nicotinate [periplasm]
   Genes: WP_015840032.1

174. Sodium transport via diffusion (extracellular to periplasm)
   Sodium [extracellular space] <-> Sodium [periplasm]
   Genes: WP_015840032.1 or WP_015840813.1

175. Ammonia transport via diffusion (extracellular to periplasm)
   Ammonium [extracellular space] <-> Ammonium [periplasm]
   Genes: WP_015840032.1 or WP_015840813.1 (can also be spontaneous)

176. Nickel transport via diffusion (extracellular to periplasm)
   Nickel [extracellular space] <-> Nickel [periplasm]
   Genes: WP_015840032.1 or WP_015840813.1

177. NMN transport via diffusion (extracellular to periplasm)
   NMN [extracellular space] <-> NMN [periplasm]
   Genes: WP_015840032.1

178. Nitrite transport via diffusion (extracellular to periplasm)
   Nitrite [extracellular space] <-> Nitrite [periplasm]
   Genes: WP_015840032.1 or WP_015840813.1

179. Nitrate transport via diffusion (extracellular to periplasm)
   Nitrate [extracellular space] <-> Nitrate [periplasm]
   Genes: WP_015840032.1 or WP_015840813.1

180. Nitric oxide transport via diffusion (extracellular to periplasm)
   Nitric oxide [extracellular space] <-> Nitric oxide [periplasm]
   Genes: WP_015840032.1

181. Oxygen transport via diffusion (extracellular to periplasm)
   O2 [extracellular space] <-> O2 [periplasm]
   Genes: WP_015840032.1

182. Oxaloacetate transport via diffusion extracellular to periplasm, EC 5.3.2.2
   Oxaloacetate [extracellular space] <-> Oxaloacetate [periplasm]
   Genes: WP_012773690.1 or WP_015840032.1

183. Octanoate transport via diffusion (extracellular to periplasm)
   Octanoate (n-C8:0) [extracellular space] <-> Octanoate (n-C8:0) [periplasm]
   Genes: WP_015840032.1

184. Ornithine transport via diffusion (extracellular to periplasm)
   Ornithine [extracellular space] <-> Ornithine [periplasm]
   Genes: WP_015840032.1

185. Orotate transport via diffusion (extracellular to periplasm)
   Orotate [extracellular space] <-> Orotate [periplasm]
   Genes: WP_015840032.1

186. Phenethylacetaldehyde transport via diffusion (extracellular to periplasm)
   Phenylacetaldehyde [extracellular space] <-> Phenylacetaldehyde [periplasm]
   Genes: WP_015840032.1

187. L-phenylalanine transport via diffusion (extracellular to periplasm)
   L-Phenylalanine [extracellular space] <-> L-Phenylalanine [periplasm]
   Genes: WP_015840032.1

188. Phosphate transport via diffusion (extracellular to periplasm)
   Phosphate [extracellular space] <-> Phosphate [periplasm]
   Genes: WP_015840032.1 or WP_015840813.1

189. Pantothenate transport via diffusion (extracellular to periplasm)
   (R)-Pantothenate [extracellular space] <-> (R)-Pantothenate [periplasm]
   Genes: WP_015840032.1

190. Propanal transport via diffusion (extracellular to periplasm)
   Propanal [extracellular space] <-> Propanal [periplasm]
   Genes: WP_015840032.1

191. Propionate transport via diffusion
   Propionate (n-C3:0) [extracellular space] <-> Propionate (n-C3:0) [periplasm]
   Genes: WP_015840032.1 or WP_015840813.1

192. 3-phenylpropionate transport via diffusion (extracellular to periplasm)
   Phenylpropanoate [extracellular space] <-> Phenylpropanoate [periplasm]
   Genes: WP_015840032.1

193. Phosphonate transport via diffusion (extracellular to periplasm)
   Phosphonate [extracellular space] <-> Phosphonate [periplasm]
   Genes: WP_015840032.1

194. L-Prolinylglycine transport via diffusion (extracellular to periplasm)
   L-Prolinylglycine [extracellular space] <-> L-Prolinylglycine [periplasm]
   Genes: WP_015840032.1

195. L-proline transport via diffusion (extracellular to periplasm)
   L-Proline [extracellular space] <-> L-Proline [periplasm]
   Genes: WP_015840032.1

196. Phospho-L-serine transport via diffusion (extracellular to periplasm)
   O-Phospho-L-serine [extracellular space] <-> O-Phospho-L-serine [periplasm]
   Genes: WP_015840032.1

197. Putrescine transport via diffusion (extracellular to periplasm)
   Putrescine [extracellular space] <-> Putrescine [periplasm]
   Genes: WP_015840032.1

198. Pyridoxamine transport via diffusion (extracellular)
   Pyridoxamine [extracellular space] <-> Pyridoxamine [periplasm]
   Genes: WP_015840032.1

199. Pyruvate transport via diffusion (extracellular to periplasm)
   Pyruvate [extracellular space] <-> Pyruvate [periplasm]
   Genes: WP_015840032.1 or WP_015840813.1

200. Quinate transport via diffusion (extracellular to periplasm)
   Quinate [extracellular space] <-> Quinate [periplasm]
   Genes: WP_015840032.1

201. Ribose 5-phosphate transport via diffusion (extracellular to periplasm)
   Alpha-D-Ribose 5-phosphate [extracellular space] <-> Alpha-D-Ribose 5-phosphate [periplasm]
   Genes: WP_015840032.1

202. Raffinose transport transport via diffusion extracellular to periplasm
   Raffinose [extracellular space] <-> Raffinose [periplasm]
   Genes: WP_012773690.1 or WP_015840032.1 or WP_015840267.1

203. Ribose transport via diffusion (extracellular to periplasm)
   D-Ribose [extracellular space] <-> D-Ribose [periplasm]
   Genes: WP_015840032.1

204. L-rhamnose transport via diffusion (extracellular to periplasm)
   L-Rhamnose [extracellular space] <-> L-Rhamnose [periplasm]
   Genes: WP_015840032.1

205. Salmochelin SX via diffusion extracellular to periplasm
   Salmochelin-SX [extracellular space] <-> Salmochelin-SX [periplasm]
   Genes: WP_012773690.1 or WP_015840032.1

206. Salicin transport transport via diffusion extracellular to periplasm
   Salicin [extracellular space] <-> Salicin [periplasm]
   Genes: WP_012773690.1 or WP_015840032.1 or WP_015840267.1

207. L-serine transport via diffusion (extracellular to periplasm)
   L-Serine [extracellular space] <-> L-Serine [periplasm]
   Genes: WP_015840032.1

208. Shikimate transport via diffusion (extracellular to periplasm)
   Shikimate [extracellular space] <-> Shikimate [periplasm]
   Genes: WP_015840032.1

209. Sulfite transport via diffusion (extracellular to periplasm)
   Sulfite [extracellular space] <-> Sulfite [periplasm]
   Genes: WP_015840032.1 or WP_015840813.1

210. Sulfate transport via diffusion (extracellular to periplasm)
   Sulfate [extracellular space] <-> Sulfate [periplasm]
   Genes: WP_015840032.1 or WP_015840813.1

211. Spermidine transport via diffusion (extracellular to periplasm)
   Spermidine [extracellular space] <-> Spermidine [periplasm]
   Genes: WP_015840032.1

212. Succinate transport via diffusion (extracellular to periplasm)
   Succinate [extracellular space] <-> Succinate [periplasm]
   Genes: WP_015840032.1

213. Sucrose transport transport via diffusion (extracellular to periplasm)
   Sucrose [extracellular space] <-> Sucrose [periplasm]
   Genes: WP_012773066.1 or WP_015840032.1

214. Sucrose transport via permease
   Sucrose [periplasm] -> Sucrose [cytosol]
   Genes: tmaR [WP_005967626_1]

215. Sulfoaceate transport via diffusion (extracellular to periplasm)
   Sulfoacetate [extracellular space] <-> Sulfoacetate [periplasm]
   Genes: WP_015840032.1 or WP_015840813.1

216. D-tartrate transport via diffusion (extracellular to periplasm)
   D-tartrate [extracellular space] <-> D-tartrate [periplasm]
   Genes: WP_015840032.1

217. Taurine transport via diffusion (extracellular to periplasm)
   Taurine [extracellular space] <-> Taurine [periplasm]
   Genes: WP_015840032.1 or WP_015840813.1

218. Thiocyanate transport via diffusion (extracellular to periplasm)
   Thiocyanate [extracellular space] <-> Thiocyanate [periplasm]
   Genes: WP_015840032.1

219. Tetrathionate transport via diffusion extracellular to periplasm
   Tetrathionate [extracellular space] <-> Tetrathionate [periplasm]
   Genes: WP_012773690.1 or WP_015840032.1

220. Thymidine transport via diffusion (extracellular to periplasm)
   Thymidine [extracellular space] <-> Thymidine [periplasm]
   Genes: WP_015840032.1

221. Thiamine transport via diffusion (extracellular to periplasm)
   Thiamin [extracellular space] <-> Thiamin [periplasm]
   Genes: WP_015840032.1

222. Phospho-L-threonine transport via diffusion (extracellular to periplasm)
   L-Threonine O-3-phosphate [extracellular space] <-> L-Threonine O-3-phosphate [periplasm]
   Genes: WP_015840032.1

223. L-threonine transport via diffusion (extracellular to periplasm)
   L-Threonine [extracellular space] <-> L-Threonine [periplasm]
   Genes: WP_015840032.1

224. Trimethylamine N-oxide transport via diffusion (extracellular to periplasm)
   Trimethylamine N-oxide [extracellular space] <-> Trimethylamine N-oxide [periplasm]
   Genes: WP_015840032.1

225. Trimethylamine transport via diffusion (extracellular to periplasm)
   Trimethylamine [extracellular space] <-> Trimethylamine [periplasm]
   Genes: WP_015840032.1

226. Trehalose transport via diffusion (extracellular to periplasm)
   Trehalose [extracellular space] <-> Trehalose [periplasm]
   Genes: WP_015840032.1

227. L-tryptophan transport via diffusion (extracellular to periplasm)
   L-Tryptophan [extracellular space] <-> L-Tryptophan [periplasm]
   Genes: WP_015840032.1

228. Thiosulfate transport via diffusion (extracellular to periplasm)
   Thiosulfate [extracellular space] <-> Thiosulfate [periplasm]
   Genes: WP_015840032.1 or WP_015840813.1

229. Tetracycline transport via diffusion (extracellular to periplasm)
   Tetracycline [extracellular space] <-> Tetracycline [periplasm]
   Genes: WP_015840032.1

230. Tyramine transport via diffusion (extracellular to periplasm)
   Tyramine [extracellular space] <-> Tyramine [periplasm]
   Genes: WP_015840032.1

231. Phopho-L-tyrosine transport via diffusion (extracellular to periplasm)
   Phosphotyrosine [extracellular space] <-> Phosphotyrosine [periplasm]
   Genes: WP_015840032.1

232. L-tyrosine transport via diffusion (extracellular to periplasm)
   L-Tyrosine [extracellular space] <-> L-Tyrosine [periplasm]
   Genes: WP_015840032.1

233. UDP-N-acetyl-D-glucosamine transport via diffusion (extracellular to periplasm)
   UDP-N-acetyl-D-glucosamine [extracellular space] <-> UDP-N-acetyl-D-glucosamine [periplasm]
   Genes: WP_015840032.1

234. UDP-N-acetyl-D-galactosamine transport via diffusion (extracellular to periplasm)
   UDP-N-acetyl-D-galactosamine [extracellular space] <-> UDP-N-acetyl-D-galactosamine [periplasm]
   Genes: WP_015840032.1

235. UDPgalactose transport via diffusion (extracellular to periplasm)
   UDPgalactose [extracellular space] <-> UDPgalactose [periplasm]
   Genes: WP_015840032.1

236. UDP-D-glucuronate transport via diffusion (extracellular to periplasm)
   UDP-D-glucuronate [extracellular space] <-> UDP-D-glucuronate [periplasm]
   Genes: WP_015840032.1

237. UDPglucose transport via diffusion (extracellular to periplasm)
   UDPglucose [extracellular space] <-> UDPglucose [periplasm]
   Genes: WP_015840032.1

238. UMP transport via diffusion (extracellular to periplasm)
   UMP [extracellular space] <-> UMP [periplasm]
   Genes: WP_015840032.1

239. Uracil transport via diffusion (extracellular to periplasm)
   Uracil [extracellular space] <-> Uracil [periplasm]
   Genes: WP_015840032.1

240. Urea transport via diffusion (extracellular to periplasm)
   Urea [extracellular space] <-> Urea [periplasm]
   Genes: WP_015840032.1

241. L-valine transport via diffusion (extracellular to periplasm)
   L-Valine [extracellular space] <-> L-Valine [periplasm]
   Genes: WP_015840032.1 or WP_015840813.1

242. Xanthine transport via diffusion (extracellular to periplasm)
   Xanthine [extracellular space] <-> Xanthine [periplasm]
   Genes: WP_015840032.1

243. XMP transport via diffusion (extracellular to periplasm)
   Xanthosine 5'-phosphate [extracellular space] <-> Xanthosine 5'-phosphate [periplasm]
   Genes: WP_015840032.1

244. Xanthosine transport via diffusion (extracellular to periplasm)
   Xanthosine [extracellular space] <-> Xanthosine [periplasm]
   Genes: WP_015840032.1

245. D-xylose transport via diffusion (extracellular to periplasm)
   D-Xylose [extracellular space] <-> D-Xylose [periplasm]
   Genes: WP_015840032.1

246. L-xylulose transport via diffusion (extracellular to periplasm)
   L-Xylulose [extracellular space] <-> L-Xylulose [periplasm]
   Genes: WP_015840032.1

247. Zinc (Zn+2) transport via diffusion (extracellular to periplasm)
   Zinc [extracellular space] <-> Zinc [periplasm]
   Genes: WP_015840032.1 or WP_015840813.1